L-valine biosynthesis in Glycomyces terrestris

Class: Amino-acid biosynthesis. Proteins placed by automatic annotation (unreviewed entries).

Sub-pathway: L-valine from pyruvate
Step 1 of 4: acetolactate synthase (EC 2.2.1.6). Genes: EIW28_07215 (A0A426V0H6), ilvN (EIW28_07220, A0A426V0J4)
  2 pyruvate + H(+) = (2S)-2-acetolactate + CO2 [RHEA:25249]
Step 2 of 4: ketol-acid reductoisomerase (NADP(+)) (EC 1.1.1.86); ketol-acid reductoisomerase [NAD(P)(+)] (EC 1.1.1.383). Genes: ilvC (EIW28_07225, A0A426V0E9)
  (2R)-2,3-dihydroxy-3-methylbutanoate + NADP(+) = (2S)-2-acetolactate + NADPH + H(+) [RHEA:22068]
  (2R,3R)-2,3-dihydroxy-3-methylpentanoate + NADP(+) = (S)-2-ethyl-2-hydroxy-3-oxobutanoate + NADPH + H(+) [RHEA:13493]
Step 3 of 4: dihydroxy-acid dehydratase (EC 4.2.1.9). Genes: ilvD (EIW28_07200, A0A426V0K6)
  (2R)-2,3-dihydroxy-3-methylbutanoate = 3-methyl-2-oxobutanoate + H2O [RHEA:24809]
  (2R,3R)-2,3-dihydroxy-3-methylpentanoate = (S)-3-methyl-2-oxopentanoate + H2O [RHEA:27694]
Step 4 of 4: branched-chain-amino-acid transaminase (EC 2.6.1.42). Genes: EIW28_08995 (A0A426V1H4)
  L-leucine + 2-oxoglutarate = 4-methyl-2-oxopentanoate + L-glutamate [RHEA:18321]
  L-valine + 2-oxoglutarate = 3-methyl-2-oxobutanoate + L-glutamate [RHEA:24813]
  L-isoleucine + 2-oxoglutarate = (S)-3-methyl-2-oxopentanoate + L-glutamate [RHEA:24801]
